Exchange and demand reactions in Pseudodesulfovibrio aespoeensis Aspo 2
Subsystem of EMBL GEMs Pseudodesulfovibrio aespoeensis Aspo 2, a genome-scale metabolic model of Pseudodesulfovibrio aespoeensis Aspo 2. It holds 133 reactions.

Boundary reactions, extracellular space, both ways: D-Glucose; H2O; Meso-2,6-Diaminoheptanedioate; 2-Dehydro-D-gluconate; H+; Bicarbonate; 2-Phosphoglycolate; L-Leucine; 3-Methylbutanoic acid; 4-Hydroxybenzoate; L-Alanine; Chloride; L-alanine-D-glutamate-meso-2,6-diaminoheptanedioate-D-alanine; L-Arabinose; 4-Aminobutanoate; Acetaldehyde; Acetate; Choline; Phosphate; Adenosine; Ammonium; L-Malate; D-Alanyl-D-alanine; D-Alanine; L-Glutamine; L-Threonine; L-Arginine; N-Acetyl-D-glucosamine(anhydrous)N-Acetylmuramic acid; Fe3+; L-Lysine; Ornithine; L-Aspartate; Arsenite; Arsenate; Potassium; L-Proline; Methanol; Butanol; Butyrate (n-C4:0); Benzoate; Calcium; Choline sulfate; Chorismate; N,N'-diacetylchitobiose; Citrate; Magnesium; Mn2+; Co2+; Zinc; Succinate; Formate; Cold adapted KDO(2)-lipid (A); CO2; Cu2+; O2; L-Glutamate; Cytidine; Deoxyadenosine; Decanoate (n-C10:0); Deoxycytidine; Dodecanoate (n-C12:0); D-Lactate; Deoxyuridine; D-Galacturonate; Hexadecanoate (n-C16:0); Hexadecenoate (n-C16:1); Octadecanoate (n-C18:0); Octadecenoate (n-C18:1); Tetradecanoate (n-C14:0); Ethanol; H2; Fe2+; Enterochelin; Fe-enterobactin; D-Fructose; Fumarate; Sn-Glycero-3-phosphoethanolamine; Glycerophosphoglycerol; D-Gluconate; D-Glucuronate; Glycerol 3-phosphate; Glycolate; Glycerol; 4-Amino-4-deoxy-L-arabinose modified core oligosaccharide lipid A (G. metallireducens, variant 1); 4-Amino-4-deoxy-L-arabinose modified core oligosaccharide lipid A (G. metallireducens, variant 2); Guanine; Hydrogen sulfide; Protoheme; 4-Hydroxyphenylacetate; Hypoxanthine; Indole 3 acetaldehyde; L-Isoleucine; Myo-Inositol; KDO(2)-lipid IV(A); KDO(2)-lipid (A); L-Lactate; Maltoheptaose; Molybdate; Undecaprenyl-diphospho-N-acetylmuramoyl-(N-acetylglucosamine)-L-ala-D-glu-meso-2,6-diaminopimeloyl-D-ala-D-ala; Nitrite; Nitrate; Nitric oxide; Uridine; Undecaprenyl diphosphate galactose-rhamnose-mannose-abequose-acetyl; Octanoate (n-C8:0); Phenylacetic acid; (R)-Pantothenate; Propionate (n-C3:0); 1-Propanol; Pyruvate; UDPglucose; Sulfate; Urate; L-Valine; Spermidine; Urea; Salmochelin-S4-Fe-III; Salmochelin-S4; Sulfite; Sulfur; Thiamin; Thymidine; Toluene; Trehalose; Thiosulfate; Tetradecenoate (n-C14:1); Uracil.

Boundary reactions, cytosol, leaves the system: P-Cresol; 4-Hydroxy-benzyl alcohol; 5'-deoxyribose; Bis-molybdopterin guanine dinucleotide; Lipoate (protein bound); Siroheme.